PpGpp biosynthesis in Arsukibacterium ikkense

Class: Purine metabolism. Proteins placed by automatic annotation (unreviewed entries).

Sub-pathway: ppGpp from GDP
Step 1 of 1: guanosine-3',5'-bis(diphosphate) 3'-diphosphatase (EC 3.1.7.2). Genes: WG68_05470 (A0A0M2VAR1)
  guanosine 3',5'-bis(diphosphate) + H2O = GDP + diphosphate + H(+) [RHEA:14253]

Sub-pathway: ppGpp from GTP
Step 2 of 2: guanosine-5'-triphosphate,3'-diphosphate diphosphatase (EC 3.6.1.40). Genes: gppA (WG68_14725, A0A0M2V653)
  guanosine 3'-diphosphate 5'-triphosphate + H2O = guanosine 3',5'-bis(diphosphate) + phosphate + H(+) [RHEA:13073]
